A KEGG organism pathway
Organism: Lactiplantibacillus pentosus (Prokaryotes > Bacteria > Bacilli > Lactiplantibacillus)
Projected from a reference pathway through KEGG orthologs, so not all of it need apply to this organism.

Genes
- BB562_13425: undecaprenyl-phosphate alpha-N-acetylglucosaminyl 1-phosphate transferase [K02851; EC 2.7.8.33, 2.7.8.35]

The pathway described above: O-Antigen repeat unit biosynthesis - Lactiplantibacillus pentosus
KEGG pathway lpg00542
Class: Metabolism > Glycan biosynthesis and metabolism
